ABC transporters - Thiomonas intermedia
KEGG pathway tin02010
Organism: Thiomonas intermedia (Prokaryotes > Bacteria > Betaproteobacteria > Thiomonas)
Derived from the reference map by orthology, which does not show that the pathway is active here.
Class: Environmental Information Processing > Membrane transport

Interactions and regulation (reference wiring, genes placed by orthology)
Orthophosphate is linked to the complex of Tint_1719 [pstB] + Tint_1720 [pstA] + Tint_1721 [pstC] + Tint_1722 [pstS] (relation type not given).
Molybdate/Tungstate is linked to the complex of Tint_2947 [wtpC] + Tint_2168 [wtpB]/Tint_2946 [wtpB] + Tint_2167 [wtpA]/Tint_2945 [wtpA] (relation type not given).
Tungstate is linked to the complex of Tint_2786 [tupC] + Tint_2787 [tupB] + Tint_2785 [tupA] (relation type not given).
Lipopolysaccharide is linked to the complex of Tint_0314 [wzt] + Tint_0315 [wzm] (relation type not given).
L-Glutamate/L-Aspartate is linked to the complex of Tint_0354 [gltL] + Tint_0352 [gltJ] + Tint_0353 [gltK] + Tint_0351 [gltI] (relation type not given).
Lipo-oligosaccharide is linked to the complex of Tint_2608 [nodI] + Tint_2607 [nodJ] (relation type not given).
Fe3+ is linked to the complex of Tint_0975 [afuC]/Tint_2056 [afuC] + Tint_0976 [afuB]/Tint_2058 [afuB] + Tint_0977 [afuA]/Tint_2057 [afuA] (relation type not given).
Molybdate is linked to the complex of Tint_0209 [modC] + Tint_0208 [modB]/Tint_0212 [modB] + Tint_0207 [modA]/Tint_0211 [modA] (relation type not given).
Lipoprotein is linked to the complex of Tint_0490 [lolD]/Tint_2864 [lolD] + Tint_2251 [lolC_E_F]/Tint_2863 [lolC_E_F] (relation type not given).
Putrescine is linked to the complex of Tint_0183 [potI] + Tint_0181 [potG] + Tint_0180 [potF] + Tint_0182 [potH] (relation type not given).
Lipopolysaccharide is linked to the complex of Tint_2746 [lptB] + Tint_2581 [lptG] + Tint_2580 [lptF] (relation type not given).
L-Valine/L-Leucine/L-Isoleucine is linked to the complex of Tint_0175 [livF] group (Tint_0175 [livF], Tint_0775 [livF], Tint_0844 [livF], Tint_0902 [livF], Tint_0916 [livF], Tint_1565 [livF], Tint_2409 [livF], Tint_2988 [livF], Tint_3187 [livF]) + Tint_2989 [livG] group (Tint_2989 [livG], Tint_0174 [livG], Tint_0776 [livG], Tint_0848 [livG], Tint_0903 [livG], Tint_0917 [livG], Tint_1566 [livG], Tint_2410 [livG], Tint_3188 [livG]) + Tint_0173 [livM] group (Tint_0173 [livM], Tint_0772 [livM], Tint_0846 [livM], Tint_0904 [livM], Tint_0918 [livM], Tint_1567 [livM], Tint_2411 [livM], Tint_3189 [livM]) + Tint_0172 [livH] group (Tint_0172 [livH], Tint_0773 [livH], Tint_0847 [livH], Tint_0905 [livH], Tint_0919 [livH], Tint_1568 [livH], Tint_2412 [livH], Tint_2990 [livH], Tint_3190 [livH]) + Tint_0171 [livK] group (Tint_0171 [livK], Tint_0774 [livK], Tint_0845 [livK], Tint_0906 [livK], Tint_0920 [livK], Tint_1564 [livK], Tint_2576 [livK], Tint_2710 [livK], Tint_2991 [livK], Tint_2992 [livK], Tint_3191 [livK]) (relation type not given).
Phospholipid is linked to the complex of Tint_0261 [mlaF]/Tint_0851 [mlaF] + Tint_0262 [mlaE]/Tint_0852 [mlaE] + Tint_0855 [mlaC] + Tint_0260 [mlaD]/Tint_0853 [mlaD] + Tint_0856 [mlaB] (relation type not given).
Adenosine/Inosine/Uridine is linked to the complex of Tint_1627 [bmpA] + Tint_1628 [nupC] + Tint_1630 [nupA] + Tint_1629 [nupB] (relation type not given).
Zinc cation is linked to the complex of Tint_1613 [znuC] + Tint_1612 [znuB] + Tint_1614 [znuA] (relation type not given).

Genes
Tint_2785: extracellular solute-binding protein family 1 [K05772]
Tint_2787: binding-protein-dependent transport systems inner membrane component [K05773]
Tint_2786: ABC transporter related protein [K06857; EC 7.3.2.6]
Tint_2167: extracellular solute-binding protein family 1 [K15495]
Tint_2945: extracellular solute-binding protein family 1 [K15495]
Tint_2168: binding-protein-dependent transport systems inner membrane component [K15496]
Tint_2946: binding-protein-dependent transport systems inner membrane component [K15496]
Tint_2947: ABC transporter related protein [K15497; EC 7.3.2.5, 7.3.2.6]
Tint_0207: molybdenum ABC transporter, periplasmic molybdate-binding protein [K02020]
Tint_0211: molybdenum ABC transporter, periplasmic molybdate-binding protein [K02020]
Tint_0208: molybdate ABC transporter, inner membrane subunit [K02018]
Tint_0212: binding-protein-dependent transport systems inner membrane component [K02018]
Tint_0209: molybdate ABC transporter, ATPase subunit [K02017; EC 7.3.2.5]
Tint_0977: extracellular solute-binding protein family 1 [K02012]
Tint_2057: extracellular solute-binding protein family 1 [K02012]
Tint_0976: binding-protein-dependent transport systems inner membrane component [K02011]
Tint_2058: binding-protein-dependent transport systems inner membrane component [K02011]
Tint_0975: ABC transporter related protein [K02010; EC 7.2.2.7]
Tint_2056: ABC transporter related protein [K02010; EC 7.2.2.7]
Tint_0180: extracellular solute-binding protein family 1 [K11073]
Tint_0183: binding-protein-dependent transport systems inner membrane component [K11074]
Tint_0182: binding-protein-dependent transport systems inner membrane component [K11075]
Tint_0181: spermidine/putrescine ABC transporter ATPase subunit [K11076; EC 7.6.2.16]
Tint_0855: toluene tolerance family protein [K07323]
Tint_0260: Mammalian cell entry related domain protein [K02067]
Tint_0853: Mammalian cell entry related domain protein [K02067]
Tint_0262: protein of unknown function DUF140 [K02066]
Tint_0852: protein of unknown function DUF140 [K02066]
Tint_0856: sulfate transporter/antisigma-factor antagonist STAS [K07122]
Tint_0261: ABC transporter related protein [K02065]
Tint_0851: ABC transporter related protein [K02065]
Tint_1627: basic membrane lipoprotein [K07335]
Tint_1629: inner-membrane translocator [K23535]
Tint_1628: inner-membrane translocator [K23536]
Tint_1630: ABC transporter related protein [K23537]
Tint_1722: phosphate ABC transporter, periplasmic phosphate-binding protein [K02040]
Tint_1721: phosphate ABC transporter, inner membrane subunit PstC [K02037]
Tint_1720: phosphate ABC transporter, inner membrane subunit PstA [K02038]
Tint_1719: phosphate ABC transporter, ATPase subunit [K02036; EC 7.3.2.1]
Tint_0351: extracellular solute-binding protein family 3 [K10001]
Tint_0353: polar amino acid ABC transporter, inner membrane subunit [K10002]
Tint_0352: polar amino acid ABC transporter, inner membrane subunit [K10003]
Tint_0354: ABC transporter related protein [K10004; EC 7.4.2.1]
Tint_0171: Extracellular ligand-binding receptor [K01999]
Tint_0774: Extracellular ligand-binding receptor [K01999]
Tint_0845: conserved hypothetical protein [K01999]
Tint_0906: extracellular ligand-binding receptor [K01999]
Tint_0920: Extracellular ligand-binding receptor [K01999]
Tint_1564: Extracellular ligand-binding receptor [K01999]
Tint_2576: Extracellular ligand-binding receptor [K01999]
Tint_2710: Extracellular ligand-binding receptor [K01999]
Tint_2991: Extracellular ligand-binding receptor [K01999]
Tint_2992: Extracellular ligand-binding receptor [K01999]
Tint_3191: Extracellular ligand-binding receptor [K01999]
Tint_0172: inner-membrane translocator [K01997]
Tint_0773: inner-membrane translocator [K01997]
Tint_0847: inner-membrane translocator [K01997]
Tint_0905: inner-membrane translocator [K01997]
Tint_0919: inner-membrane translocator [K01997]
Tint_1568: inner-membrane translocator [K01997]
Tint_2412: inner-membrane translocator [K01997]
Tint_2990: inner-membrane translocator [K01997]
Tint_3190: inner-membrane translocator [K01997]
Tint_0173: inner-membrane translocator [K01998]
Tint_0772: inner-membrane translocator [K01998]
Tint_0846: inner-membrane translocator [K01998]
Tint_0904: inner-membrane translocator [K01998]
Tint_0918: inner-membrane translocator [K01998]
Tint_1567: inner-membrane translocator [K01998]
Tint_2411: inner-membrane translocator [K01998]
Tint_2989: ABC transporter related protein [K01995]
Tint_3189: inner-membrane translocator [K01998]
Tint_0174: ABC transporter related protein [K01995]
Tint_0776: ABC transporter related protein [K01995]
Tint_0848: ABC transporter related protein [K01995]
Tint_0903: ABC transporter related protein [K01995]
Tint_0917: ABC transporter related protein [K01995]
Tint_1566: ABC transporter related protein [K01995]
Tint_2410: ABC transporter related protein [K01995]
Tint_3188: ABC transporter related protein [K01995]
Tint_0175: ABC transporter related protein [K01996]
Tint_0775: ABC transporter related protein [K01996]
Tint_0844: ABC transporter related protein [K01996]
Tint_0902: ABC transporter related protein [K01996]
Tint_0916: ABC transporter related protein [K01996]
Tint_1565: ABC transporter related protein [K01996]
Tint_2409: ABC transporter related protein [K01996]
Tint_2988: ABC transporter related protein [K01996]
Tint_3187: ABC transporter related protein [K01996]
Tint_1286: extracellular solute-binding protein family 5 [K13893]
Tint_1287: binding-protein-dependent transport systems inner membrane component [K13894]
Tint_1288: binding-protein-dependent transport systems inner membrane component [K13895]
Tint_1289: ABC transporter related protein [K13896]
Tint_1614: periplasmic solute binding protein [K09815]
Tint_1612: ABC-3 protein [K09816]
Tint_1613: ABC transporter related protein [K09817; EC 7.2.2.20]
Tint_0315: ABC-2 type transporter [K09690]
Tint_0314: ABC transporter related protein [K09691; EC 7.5.2.14]
Tint_2607: ABC-2 type transporter, NodJ family [K09694]
Tint_2608: ABC transporter related protein [K09695]
Tint_2251: lipoprotein releasing system, transmembrane protein, LolC/E family [K09808]
Tint_2863: protein of unknown function DUF214 [K09808]
Tint_0490: ABC transporter related protein [K09810; EC 7.6.2.-]
Tint_2864: ABC transporter related protein [K09810; EC 7.6.2.-]
Tint_2580: permease YjgP/YjgQ family protein [K07091]
Tint_2581: permease YjgP/YjgQ family protein [K11720]
Tint_2746: ABC transporter related protein [K06861; EC 7.5.2.5]
Tint_2445: ABC transporter related protein [K11085; EC 7.5.2.6]
Tint_0350: ABC transporter related protein [K24821]
Tint_0059: ABC transporter, CydDC cysteine exporter (CydDC-E) family, permease/ATP-binding protein CydC [K16012]
Tint_0060: ABC transporter, CydDC cysteine exporter (CydDC-E) family, permease/ATP-binding protein CydD [K16013]
Tint_0593: ABC transporter domain protein [K02471]
